# Acarbose and validamycin biosynthesis - Sulfurimonas lithotrophica
KEGG pathway sulg00525
Organism: Sulfurimonas lithotrophica (Prokaryotes > Bacteria > Campylobacterota > Sulfurimonas)
The steps and any description are KEGG's general ones. This genome's genes are matched to them by orthology.
Class: Metabolism > Biosynthesis of other secondary metabolites

Reactions:
- D-Glucose 1-phosphate => dTDP-glucose. dTTP + D-Glucose 1-phosphate <=> Diphosphate + dTDP-glucose (R02328, EC 2.7.7.24). Catalysed by glucose-1-phosphate thymidylyltransferase: rfbA (FJR48_02475).
- dTDP-glucose => dTDP-4-oxo-6-deoxy-D-glucose. dTDP-glucose <=> dTDP-4-oxo-6-deoxy-D-glucose + H2O (R06513, EC 4.2.1.46). Catalysed by dTDP-glucose 4,6-dehydratase: rfbB (FJR48_02490).
